# Cell wall organisation > pectin > rhamnogalacturonan I > modification and degradation > beta-L-arabinopyranosidase (APSE)

Organism: Glycine max
Source: MapMan bin assignment (MapMan store resource 533)

Genes assigned to this bin (6):
glyma.14g049800 LOC100777954 LOC100783705 LOC100798270 LOC100801585 LOC100802840

Identifier: 21.3.2.2.5
Parent bin: Cell wall organisation > pectin > rhamnogalacturonan I > modification and degradation
